superoxide radicals degradation

Organism: Prunus avium
Source: SweetcherryCyc enzyme list, placed on PMN pathways by enzyme name (computationally predicted pathway/genome database)

Identifier: DETOX1-PWY
Synonyms: removal of superoxide radicals
Pathway class: Reactive Oxygen Species Degradation
Part of: reactive oxygen species degradation
Evidence in the reference record: experimental

Summary (from the reference record of this pathway):
General background: All organisms living in an aerobic environment are exposed to reactive oxygen species (ROS) that are formed through metabolic processes and various environmental stresses such as drought, air pollutants, UV light and high light intensities, chilling temperatures and external chemicals [PMID 11997379]. ROS such as superoxide- and hydroxyl radicals as well as hydrogen peroxide can cause significant damage to cell organelles accommodating vital metabolic processes such as photosynthesis and respiration. Plants have developed a defense system to face oxidative stress and scavenge oxidative radicals in form of enzymes that can detoxify ROS, such as superoxide dismutase (SOD) and catalase (CAT) (this pathway). Active oxygen species are produced during the beta-oxidation of fatty acids or as a result of photorespiration [PMID 8819328]. Arabidopsis thaliana, a member of the mustard family (oilseed plants) stores energy reserves preliminary as lipids that undergo β-oxidation during germination. As a result of that metabolic process H2O2 is produced which is detoxified by catalase. Superoxide radicals are by-products of any electron chain operating in plant cells which are disposed by superoxide dismutase. As a result ROS can be found in any compartment of the cell and plants have developed small gene families encoding for SOD and CAT that are operating in the various cell compartments [PMID 9765550] [PMID 9214587]. About the pathway: SOD's represent the first line of defense against ROS converting superoxide radicals to hydrogen peroxide and water. SOD's are differentiated with regard to their metal cofactor. There are iron-dependent, manganese-dependent and copper/zinc-dependent SOD's found in plants which differ not only by their metal cofactor but also by their subcellular location. FeSOD's are located in chloroplasts and are regarded as the most ancient SOD group. MnSOD's are found in the mitochondrion and the peroxisome and are structurally very similar to FeSOD's. The last group, the Cu-ZnSOD's operates in chloroplasts, the cytosol and even extracellular space. They are structurally very different from the other two SOD groups because of the different electrical properties of copper in comparison to iron or manganese that caused a major structural change of the protein [PMID 11997379]. To date seven SOD's have been identified Arabidopsis, three of them iron-dependent, three having copper as metal cofactor and one manganese-dependent SOD [PMID 1731963] [PMID 2263641] [PMID 9765550]. It has been demonstrated that a copper-chaperone (AtCCS, At1g12520) is crucial for the activation of all three Cu/Zn-dependent SOD's in Arabdiopsis. The SOD holoenzyme usually constitutes either a homodimer or a homotetramer. However, the exact composition of the SOD's in Arabidopsis is currently not known and remains to be verified (here displayed as polypeptides). Catalase is second in the defense line against active oxygen converting hydrogen peroxide into water and oxygen. Three genes encoding subunits of catalase and at least 6 catalase isoenzymes have been identified in Arabidopsis so far [PMID 12232134] [PMID 9214587] [PMID 8819328] [PMID 8668130]. Besides their implication in detoxifying ROS, catalase is thought to play a role in the signal transduction pathway in plants leading to the development of SAR (systemic aquired resistance) [PMID 7953568]. The functional protein of catalase is a tetramer but the question whether it exists as homo- or heterotetramer of the corresponding subunits remains to be investigated.

Reaction steps:
1. 2 superoxide + 2 H+ => hydrogen peroxide + dioxygen (EC 1.15.1.1; SUPEROX-DISMUT-RXN; location: periplasm (sensu Gram-negative Bacteria), cytosol)
   enzyme: superoxide dismutase, encoded by PAV_SC0005746.1_G170.1.MK, PAV_SC0000700.1_G1170.1.MK, PAV_SC0001576.1_G130.1.MK, PAV_SC0000375.1_G070.1.MK, PAV_SC0000410.1_G550.1.MK, PAV_SC0000467.1_G940.1.MK, PAV_CO4067141.1_G010.1.MK, PAV_SC0002839.1_G150.1.MK, PAV_SC0000580.1_G070.1.MK
2. 2 hydrogen peroxide => 2 H2O + dioxygen (EC 1.11.1.6, 1.11.1.21; CATAL-RXN; location: periplasm (sensu Gram-negative Bacteria), cytosol)
   enzyme: catalase, encoded by PAV_SC0001461.1_G700.1.MK, PAV_SC0001461.1_G720.1.MK

Genes (11): PAV_SC0005746.1_G170.1.MK, PAV_SC0000700.1_G1170.1.MK, FSD2, PAV_SC0000375.1_G070.1.MK, PAV_SC0000410.1_G550.1.MK, CSD2, PAV_CO4067141.1_G010.1.MK, PAV_SC0002839.1_G150.1.MK, PAV_SC0000580.1_G070.1.MK, PAV_SC0001461.1_G700.1.MK, PAV_SC0001461.1_G720.1.MK
